Pantoea agglomerans SR103

Carbohydrate-active enzymes of this genome, by CAZy family (locus or protein name [GenBank protein]).
Taxonomy ID: 549
Lineage: cellular organisms; Bacteria; Pseudomonadati; Pseudomonadota; Gammaproteobacteria; Enterobacterales; Erwiniaceae; Pantoea; group; Pantoea agglomerans
Glycoside Hydrolases (GH) in 53 proteins; GlycosylTransferases (GT) in 58 proteins; Carbohydrate Esterases (CE) in 3 proteins; Carbohydrate-Binding Modules (CBM) in 10 proteins

GH1 (6): RA290_20310 (AscB) [XPE15215.1]; RA290_12470 [XPE11588.1]; RA290_03880 [XPE13536.1]; RA290_03790 [XPE13518.1]; RA290_23195 [XPE15461.1]; RA290_19705 [XPE15108.1]
GH1+GT4 (1): RA290_14400 [XPE11943.1]
GH2 (2): RA290_21650 [XPE14968.1]; RA290_15205 [XPE12098.1]
GH3 (2): RA290_13610 (BglX) [XPE11800.1]; RA290_12170 (NagZ) [XPE11530.1]
GH8 (1): RA290_18845 [XPE12756.1]
GH13 (3): RA290_01765 [XPE13139.1]; RA290_10735 (TreY) [XPE11269.1]; RA290_07895 (AmyA) [XPE14264.1]
GH15 (2): RA290_09810 [XPE11098.1]; RA290_13650 [XPE11808.1]
GH20 (2): RA290_13625 [XPE11803.1]; RA290_17110 [XPE12447.1]
GH23 (5): RA290_16485 (SltY) [XPE12335.1]; RA290_11915 (EmtA) [XPE11484.1]; RA290_03560 (MltC) [XPE13475.1]; RA290_04845 (MltF) [XPE13704.1]; RA290_11535 [XPE11411.1]
GH23+CBM50+CBM50 (1): RA290_15575 (MltD) [XPE12167.1]
GH24 (3): RA290_05755 [XPE13865.1]; RA290_15340 [XPE12123.1]; RA290_08415 [XPE14362.1]
GH28 (1): RA290_17685 [XPE14747.1]
GH31 (1): RA290_03355 [XPE13436.1]
GH32 (3): RA290_07410 [XPE14175.1]; RA290_23375 [XPE15494.1]; RA290_07420 [XPE14177.1]
GH33 (1): RA290_15985 [XPE12240.1]
GH37 (2): RA290_03460 (TreF) [XPE14620.1]; RA290_11845 (TreA) [XPE11470.1]
GH42 (1): RA290_21470 [XPE14937.1]
GH43 (1): RA290_16060 [XPE12252.1]
GH73 (1): RA290_12300 (FlgJ) [XPE11555.1]
GH77 (2): RA290_20920 (MalQ) [XPE14834.1]; RA290_01740 (MalQ) [XPE13134.1]
GH102 (1): RA290_04005 (MltA) [XPE13557.1]
GH103 (1): RA290_04285 (MltB) [XPE13611.1]
GH105 (1): RA290_12200 [XPE11535.1]
GH186 (2): RA290_06305 [XPE13967.1]; RA290_12455 [XPE14704.1]
GHnc (1): RA290_22325 [XPE15319.1]
GT1 (1): RA290_21110 [XPE14868.1]
GT2 (11): RA290_06840 [XPE14067.1]; RA290_00615 [XPE12924.1]; RA290_12910 [XPE11666.1]; RA290_18815 (BcsA) [XPE12750.1]; RA290_12525 [XPE11599.1]; RA290_18865 (BcsA) [XPE12760.1]; RA290_00635 [XPE12928.1]; RA290_07820 [XPE14249.1]; RA290_23015 (ArnC) [XPE15564.1]; RA290_06845 [XPE14068.1]; RA290_12450 (MdoH) [XPE11585.1]
GT4 (7): RA290_06930 [XPE14085.1]; RA290_06850 [XPE14069.1]; RA290_00680 [XPE12936.1]; RA290_03645 [XPE14621.1]; RA290_06935 [XPE14086.1]; RA290_06865 [XPE14072.1]; RA290_00625 [XPE12926.1]
GT4+GT2+GT4 (1): RA290_06915 [XPE14082.1]
GT5 (1): RA290_01660 (GlgA) [XPE13119.1]
GT8 (2): RA290_00640 [XPE12929.1]; RA290_07150 [XPE14125.1]
GT9 (6): RA290_19025 [XPE12789.1]; RA290_11985 [XPE11496.1]; RA290_11975 [XPE11494.1]; RA290_00650 (RfaC) [XPE12931.1]; RA290_00630 (RfaQ) [XPE12927.1]; RA290_00655 (RfaF) [XPE12932.1]
GT17 (1): RA290_07840 [XPE14253.1]
GT19 (1): RA290_15700 (LpxB) [XPE12187.1]
GT20 (2): RA290_08035 (OtsA) [XPE14290.1]; RA290_19865 [XPE15136.1]
GT25 (1): RA290_07925 [XPE14270.1]
GT26 (1): RA290_18680 (WecG) [XPE12724.1]
GT28 (1): RA290_16160 (MurG) [XPE12272.1]
GT30 (1): RA290_00620 (WaaA) [XPE12925.1]
GT32 (1): RA290_21980 [XPE15396.1]
GT35 (3): RA290_20915 (MalP) [XPE14833.1]; RA290_01735 (MalP) [XPE13133.1]; RA290_01665 (GlgP) [XPE13120.1]
GT51 (4): RA290_01840 (MrcA) [XPE13154.1]; RA290_15850 (MrcB) [XPE12215.1]; RA290_04950 (PbpC) [XPE13724.1]; RA290_17465 (MtgA) [XPE12511.1]
GT56 (1): RA290_18690 [XPE12726.1]
GT81 (1): RA290_07700 [XPE14227.1]
GT83 (1): RA290_23000 (ArnT) [XPE15561.1]
GT84+GH189+GH94 (1): RA290_03005 [XPE13368.1]
GT101 (1): RA290_10000 [XPE11130.1]
GT119 (2): RA290_16165 (FtsW) [XPE12273.1]; RA290_14265 (MrdB) [XPE14717.1]
GT120 (1): RA290_18685 (WzyE) [XPE12725.1]
GT121 (1): RA290_03650 [XPE13492.1]
GT122 (1): RA290_06835 [XPE14066.1]
GTnc (1): RA290_09785 [XPE11093.1]
CE4 (1): RA290_15530 (PuuE) [XPE12160.1]
CE9 (1): RA290_14120 (NagA) [XPE11897.1]
CE11 (1): RA290_16130 (LpxC) [XPE12266.1]
CBM48+GH13 (4): RA290_01645 (GlgB) [XPE13116.1]; RA290_10740 (GlgX) [XPE11270.1]; RA290_10730 (TreZ) [XPE11268.1]; RA290_01650 (GlgX) [XPE13117.1]
CBM50 (4): RA290_08235 (MepM) [XPE14328.1]; RA290_07640 [XPE14216.1]; RA290_04240 (NlpD) [XPE13603.1]; RA290_15005 (LysM) [XPE12059.1]
CBM50+CBM50 (1): RA290_02575 (AmiB) [XPE13290.1]